Pathway: Tetracycline biosynthesis - Streptomyces secundicynarae
KEGG pathway ssec00253
Organism: Streptomyces secundicynarae (Prokaryotes > Bacteria > Actinomycetota > Streptomyces)
Derived from the reference map by orthology, which does not show that the pathway is active here.
Only part of this genome's gene assignments is listed here.
Class: Metabolism > Metabolism of terpenoids and polyketides

[Reactions]
- Malonyl-CoA + Malonamoyl-[acyl-carrier protein] => 18-Carbamoyl-3,5,7,9,11,13,15,17-octaoxooctadecanoyl-[acp]. Malonamoyl-[acyl-carrier protein] + 8 Malonyl-CoA <=> 18-Carbamoyl-3,5,7,9,11,13,15,17-octaoxooctadecanoyl-[acp] + 8 CO2 + 8 CoA (R11516, EC 2.3.1.260). Catalysed by minimal PKS chain-length factor (CLF/KS beta): ABZO29_24880.
- 18-Carbamoyl-3,5,7,9,11,13,15,17-octaoxooctadecanoyl-[acp] => C-9 Reduced nonaketamide. 18-Carbamoyl-3,5,7,9,11,13,15,17-octaoxooctadecanoyl-[acp] + NADPH + H+ <=> C-9 Reduced nonaketamide + NADP+ (R06642, EC 1.1.1.-). Catalysed by ketoreductase: fabG (ABZO29_24890).
